Peptidoglycan biosynthesis in Solilutibacter tolerans

Class: Cell wall biogenesis. Proteins placed by automatic annotation (unreviewed entries).

Member: D-alanine--D-alanine ligase (EC 6.3.2.4). Genes: ddl (SAMN05421546_0213, A0A1N6NCX6)
  2 D-alanine + ATP = D-alanyl-D-alanine + ADP + phosphate + H(+) [RHEA:11224]
Member: UDP-N-acetylmuramate dehydrogenase (EC 1.3.1.98). Genes: murB (SAMN05421546_1823, A0A1N6VMS7)
  UDP-N-acetyl-alpha-D-muramate + NADP(+) = UDP-N-acetyl-3-O-(1-carboxyvinyl)-alpha-D-glucosamine + NADPH + H(+) [RHEA:12248]
Member: UDP-N-acetylmuramoyl-L-alanine--D-glutamate ligase (EC 6.3.2.9); UDP-N-acetylmuramoyl-L-alanine--L-glutamate ligase (EC 6.3.2.53). Genes: murD2 (SAMN05421546_0323, A0A1N6NN92)
  UDP-N-acetyl-alpha-D-muramoyl-L-alanine + D-glutamate + ATP = UDP-N-acetyl-alpha-D-muramoyl-L-alanyl-D-glutamate + ADP + phosphate + H(+) [RHEA:16429]
  UDP-N-acetyl-alpha-D-muramoyl-L-alanine + L-glutamate + ATP = UDP-N-acetyl-alpha-D-muramoyl-L-alanyl-L-glutamate + ADP + phosphate + H(+) [RHEA:58816]
Member: UDP-N-acetylglucosamine 1-carboxyvinyltransferase (EC 2.5.1.7). Genes: murA (SAMN05421546_0285, A0A1N6NJM9)
  phosphoenolpyruvate + UDP-N-acetyl-alpha-D-glucosamine = UDP-N-acetyl-3-O-(1-carboxyvinyl)-alpha-D-glucosamine + phosphate [RHEA:18681]
Member: UDP-N-acetylmuramate--L-alanine ligase (EC 6.3.2.8). Genes: murC (SAMN05421546_0212, A0A1N6ND00)
  UDP-N-acetyl-alpha-D-muramate + L-alanine + ATP = UDP-N-acetyl-alpha-D-muramoyl-L-alanine + ADP + phosphate + H(+) [RHEA:23372]
Member: UDP-N-acetylmuramoyl-L-alanyl-D-glutamate--2,6-diaminopimelate ligase (EC 6.3.2.13). Genes: murE (SAMN05421546_0207, A0A1N6NCI7)
  UDP-N-acetyl-alpha-D-muramoyl-L-alanyl-D-glutamate + meso-2,6-diaminopimelate + ATP = UDP-N-acetyl-alpha-D-muramoyl-L-alanyl-gamma-D-glutamyl-meso-2,6-diaminopimelate + ADP + phosphate + H(+) [RHEA:23676]
Member: peptidoglycan glycosyltransferase (EC 2.4.99.28). Genes: ftsW (SAMN05421546_0210, A0A1N6NCU1), mrdB (SAMN05421546_0728, A0A1N6QJV5), SAMN05421546_1505 (A0A1N6TZ68), mtgA (SAMN05421546_1544, A0A1N6U455), SAMN05421546_1638 (A0A1N6UF52)
  [GlcNAc-(1->4)-Mur2Ac(oyl-L-Ala-gamma-D-Glu-L-Lys-D-Ala-D-Ala)](n)-di-trans,octa-cis-undecaprenyl diphosphate + beta-D-GlcNAc-(1->4)-Mur2Ac(oyl-L-Ala-gamma-D-Glu-L-Lys-D-Ala-D-Ala)-di-trans,octa-cis-undecaprenyl diphosphate = [GlcNAc-(1->4)-Mur2Ac(oyl-L-Ala-gamma-D-Glu-L-Lys-D-Ala-D-Ala)](n+1)-di-trans,octa-cis-undecaprenyl diphosphate + di-trans,octa-cis-undecaprenyl diphosphate + H(+) [RHEA:23708]
Member: UDP-N-acetylmuramoyl-tripeptide--D-alanyl-D-alanine ligase (EC 6.3.2.10). Genes: murF (SAMN05421546_0208, A0A1N6NCJ6)
  D-alanyl-D-alanine + UDP-N-acetyl-alpha-D-muramoyl-L-alanyl-gamma-D-glutamyl-meso-2,6-diaminopimelate + ATP = UDP-N-acetyl-alpha-D-muramoyl-L-alanyl-gamma-D-glutamyl-meso-2,6-diaminopimeloyl-D-alanyl-D-alanine + ADP + phosphate + H(+) [RHEA:28374]
Member: phospho-N-acetylmuramoyl-pentapeptide-transferase (EC 2.7.8.13). Genes: mraY (SAMN05421546_0209, A0A1N6NCJ0)
  UDP-N-acetyl-alpha-D-muramoyl-L-alanyl-gamma-D-glutamyl-meso-2,6-diaminopimeloyl-D-alanyl-D-alanine + di-trans,octa-cis-undecaprenyl phosphate = di-trans,octa-cis-undecaprenyl diphospho-N-acetyl-alpha-D-muramoyl-L-alanyl-D-glutamyl-meso-2,6-diaminopimeloyl-D-alanyl-D-alanine + UMP [RHEA:28386]
Member: undecaprenyldiphospho-muramoylpentapeptide beta-N-acetylglucosaminyltransferase (EC 2.4.1.227). Genes: murG (SAMN05421546_0211, A0A1N6NCP9)
  di-trans,octa-cis-undecaprenyl diphospho-N-acetyl-alpha-D-muramoyl-L-alanyl-D-glutamyl-meso-2,6-diaminopimeloyl-D-alanyl-D-alanine + UDP-N-acetyl-alpha-D-glucosamine = di-trans,octa-cis-undecaprenyl diphospho-[N-acetyl-alpha-D-glucosaminyl-(1->4)]-N-acetyl-alpha-D-muramoyl-L-alanyl-D-glutamyl-meso-2,6-diaminopimeloyl-D-alanyl-D-alanine + UDP + H(+) [RHEA:31227]
Member: UDP-N-acetyl-alpha-D-muramoyl-L-alanyl-L-glutamate epimerase (EC 5.1.1.23). Genes: murL (SAMN05421546_0322, A0A1N6NNH1)
  UDP-N-acetyl-alpha-D-muramoyl-L-alanyl-L-glutamate + ATP + H2O = UDP-N-acetyl-alpha-D-muramoyl-L-alanyl-D-glutamate + AMP + diphosphate + H(+) [RHEA:58812]
Other members. Genes: ftsI (SAMN05421546_0206, A0A1N6NC98), SAMN05421546_0725 (A0A1N6QJL2), SAMN05421546_0902 (A0A1N6R5Y9), SAMN05421546_0928 (A0A1N6R8X8), murJ (SAMN05421546_1311, A0A1N6TA20), SAMN05421546_2433 (A0A1N6Y9V9)
